A KEGG organism pathway
Organism: Geomonas diazotrophica (Prokaryotes > Bacteria > Thermodesulfobacteriota > Geomonas)
Derived from the reference map by orthology, which does not show that the pathway is active here.

Reaction sequence 1 (genes listed for only part of it)
(1) Tetrahydrofolate <=> 5,10-Methylenetetrahydrofolate. 5,10-Methylenetetrahydrofolate + Glycine + H2O <=> Tetrahydrofolate + L-Serine (R00945, EC 2.1.2.1). Catalysed by glycine hydroxymethyltransferase: KP003_04840.
(2) 5,10-Methylenetetrahydrofolate <=> 5,10-Methenyltetrahydrofolate. 5,10-Methylenetetrahydrofolate + NADP+ <=> 5,10-Methenyltetrahydrofolate + NADPH (R01220, EC 1.5.1.5). Catalysed by methylenetetrahydrofolate dehydrogenase (NADP+) / methenyltetrahydrofolate cyclohydrolase: KP003_05665, folD (KP003_12165).
(3) 5,10-Methenyltetrahydrofolate <=> 10-Formyltetrahydrofolate. 5,10-Methenyltetrahydrofolate + H2O <=> 10-Formyltetrahydrofolate + H+ (R01655, EC 3.5.4.9). Catalysed by methylenetetrahydrofolate dehydrogenase (NADP+) / methenyltetrahydrofolate cyclohydrolase: KP003_05665, folD.
(4) 10-Formyltetrahydrofolate <=> Tetrahydrofolate. Reaction R00943. No gene is listed for this step.

Reaction sequence 2 (genes listed for only part of it)
(1) L-Methionine => S-Adenosyl-L-methionine. Orthophosphate + Diphosphate + S-Adenosyl-L-methionine <=> ATP + L-Methionine + H2O (R00177, EC 2.5.1.6). Catalysed by S-adenosylmethionine synthetase: KP003_03915, metK (KP003_12890).
(2) S-Adenosyl-L-methionine => S-Adenosyl-L-homocysteine. S-Adenosyl-L-methionine + DNA cytosine <=> S-Adenosyl-L-homocysteine + 5-Methylcytosine in DNA (R04858, EC 2.1.1.37). Catalysed by DNA (cytosine-5)-methyltransferase 1: KP003_03100, KP003_16775.
(3) S-Adenosyl-L-homocysteine => L-Homocysteine. S-Adenosyl-L-homocysteine + H2O <=> Adenosine + L-Homocysteine (R00192, EC 3.13.2.1). Catalysed by adenosylhomocysteinase: ahcY (KP003_12865).
(4) L-Serine + L-Homocysteine => L-Cystathionine. Reaction R01290. No gene is listed for this step.

Further reactions
- 5-Methyltetrahydrofolate <=> Tetrahydrofolate. 5-Methyltetrahydrofolate + L-Homocysteine <=> Tetrahydrofolate + L-Methionine (R00946, EC 2.1.1.13). Catalysed by 5-methyltetrahydrofolate--homocysteine methyltransferase: KP003_00065; methionine synthase / methylenetetrahydrofolate reductase (NADH): KP003_01985.
- Tetrahydrofolate <=> 5,10-Methylenetetrahydrofolate. [Protein]-S8-aminomethyldihydrolipoyllysine + Tetrahydrofolate <=> Dihydrolipoylprotein + 5,10-Methylenetetrahydrofolate + Ammonia (R04125, EC 2.1.2.10). Catalysed by glycine cleavage system T protein (aminomethyltransferase): gcvT (KP003_00815).
- Dihydrofolate <=> Tetrahydrofolate. Tetrahydrofolate + NAD+ <=> Dihydrofolate + NADH + H+ (R00936, EC 1.5.1.3). Catalysed by dihydrofolate reductase: KP003_06170.
- Dihydrofolate <=> Tetrahydrofolate. Tetrahydrofolate + NADP+ <=> Dihydrofolate + NADPH + H+ (R00939, EC 1.5.1.3). Catalysed by dihydrofolate reductase: KP003_06170.
- 5,10-Methylenetetrahydrofolate <=> Tetrahydrofolate. 5,10-Methylenetetrahydrofolate + dUMP + NADPH + H+ <=> Tetrahydrofolate + dTMP + NADP+ (R06613, EC 2.1.1.148). Catalysed by thymidylate synthase (FAD): thyX (KP003_17795).
- 5,10-Methylenetetrahydrofolate => 5-Methyltetrahydrofolate. 5-Methyltetrahydrofolate + NAD+ <=> 5,10-Methylenetetrahydrofolate + NADH + H+ (R07168, EC 1.5.1.54). Catalysed by methylenetetrahydrofolate reductase (NADH): KP003_03805; methionine synthase / methylenetetrahydrofolate reductase (NADH): KP003_01985.
- 5,10-Methenyltetrahydrofolate => Folinic acid. Folinic acid <=> 5,10-Methenyltetrahydrofolate + H2O (R02300, EC 2.1.2.10). Catalysed by glycine cleavage system T protein (aminomethyltransferase): gcvT.
- Folinic acid => 5,10-Methenyltetrahydrofolate. ATP + Folinic acid + H+ <=> ADP + Orthophosphate + 5,10-Methenyltetrahydrofolate (R02301, EC 6.3.3.2). Catalysed by 5-formyltetrahydrofolate cyclo-ligase: KP003_15305.
- 5,10-Methenyltetrahydrofolate => Tetrahydrofolate. 5'-Phosphoribosylglycinamide + 5,10-Methenyltetrahydrofolate + H2O <=> 5'-Phosphoribosyl-N-formylglycinamide + Tetrahydrofolate (R04326, EC 2.1.2.2). Catalysed by phosphoribosylglycinamide formyltransferase 1: purN (KP003_10415).
- 10-Formyltetrahydrofolate <=> Tetrahydrofolate. 10-Formyltetrahydrofolate + 5'-Phosphoribosylglycinamide <=> Tetrahydrofolate + 5'-Phosphoribosyl-N-formylglycinamide (R04325, EC 2.1.2.2). Catalysed by phosphoribosylglycinamide formyltransferase 1: purN.
- 10-Formyltetrahydrofolate <=> Tetrahydrofolate. 10-Formyltetrahydrofolate + 1-(5'-Phosphoribosyl)-5-amino-4-imidazolecarboxamide <=> Tetrahydrofolate + 1-(5'-Phosphoribosyl)-5-formamido-4-imidazolecarboxamide (R04560, EC 2.1.2.3). Catalysed by phosphoribosylaminoimidazolecarboxamide formyltransferase / IMP cyclohydrolase: purH (KP003_16475).
- Folate => Tetrahydrofolate. Tetrahydrofolate + 2 NAD+ <=> Folate + 2 NADH + 2 H+ (R00937, EC 1.5.1.3). Catalysed by dihydrofolate reductase: KP003_06170.
- Folate => Tetrahydrofolate. Tetrahydrofolate + 2 NADP+ <=> Folate + 2 NADPH + 2 H+ (R00940, EC 1.5.1.3). Catalysed by dihydrofolate reductase: KP003_06170.
- Folate <=> Dihydrofolate. Dihydrofolate + NAD+ <=> Folate + NADH + H+ (R02235, EC 1.5.1.3). Catalysed by dihydrofolate reductase: KP003_06170.
- Folate <=> Dihydrofolate. Dihydrofolate + NADP+ <=> Folate + NADPH + H+ (R02236, EC 1.5.1.3). Catalysed by dihydrofolate reductase: KP003_06170.

Other genes on the map
- gcvPA (KP003_00825): aminomethyl-transferring glycine dehydrogenase subunit GcvPA [K00282; EC 1.4.4.2]
- gcvPB (KP003_00830): aminomethyl-transferring glycine dehydrogenase subunit GcvPB [K00283; EC 1.4.4.2]
- lpdA (KP003_02460): dihydrolipoyl dehydrogenase [K00382; EC 1.8.1.4]
- gcvH (KP003_00820): glycine cleavage system protein GcvH [K02437]
- gcvH (KP003_11835): glycine cleavage system protein GcvH [K02437]

Name of this pathway: One carbon pool by folate - Geomonas diazotrophica
KEGG pathway gnt00670
Class: Metabolism > Metabolism of cofactors and vitamins

Modules complete in this genome
- Glycine cleavage system (M00621)
